Organism: Methyloceanibacter superfactus. Proteins placed by automatic annotation (unreviewed entries).

Sub-pathway: CDP-diacylglycerol from sn-glycerol 3-phosphate
Step 3 of 3: phosphatidate cytidylyltransferase (EC 2.7.7.41). Genes: AUC69_02445 (A0A1E3VPD5), AUC69_01960 (A0A1E3VRB8)
  a 1,2-diacyl-sn-glycero-3-phosphate + CTP + H(+) = a CDP-1,2-diacyl-sn-glycerol + diphosphate [RHEA:16229]

Pathway: CDP-diacylglycerol biosynthesis (phospholipid metabolism) in Methyloceanibacter superfactus.
